Transport, Outer Membrane Porin in Actinomyces liubingyangii VUL4 1
Subsystem of EMBL GEMs Actinomyces liubingyangii VUL4 1, a genome-scale metabolic model of Actinomyces liubingyangii VUL4 1. It holds 39 reactions.
The model file names no subsystems; reactions are grouped by the subsystem or pathway that their identifiers have in BiGG, VMH, KEGG or MetaCyc, so a group may be only a fragment of its pathway.

- L-alanine-D-glutamate-meso-2,6-diaminoheptanedioate [extracellular space] <-> L-alanine-D-glutamate-meso-2,6-diaminoheptanedioate [periplasm]. LalaDgluMdap (tripeptide) transport via diffusion (extracellular to periplasm), no gene assigned.
- L-alanine-D-glutamate-meso-2,6-diaminoheptanedioate-D-alanine [extracellular space] <-> L-alanine-D-glutamate-meso-2,6-diaminoheptanedioate-D-alanine [periplasm]. LalaDgluMdapDala (pentapeptide) transport via diffusion (extracellular to periplasm), no gene assigned.
- Adenine [extracellular space] <-> Adenine [periplasm]. Adenine transport via diffusion (extracellular to periplasm), no gene assigned.
- L-Alanine [extracellular space] <-> L-Alanine [periplasm]. L-alanine transport via diffusion (extracellular to periplasm), no gene assigned.
- N-Acetyl-D-glucosamine(anhydrous)N-Acetylmuramic acid [extracellular space] <-> N-Acetyl-D-glucosamine(anhydrous)N-Acetylmuramic acid [periplasm]. GlcNAc-anhMurNAc transport via diffusion (extracellular to periplasm), no gene assigned.
- L-Arabinose [extracellular space] <-> L-Arabinose [periplasm]. L-arabinose transport via diffusion (extracellular to periplasm), no gene assigned.
- L-Arginine [extracellular space] <-> L-Arginine [periplasm]. L-arginine transport via diffusion (extracellular to periplasm), no gene assigned.
- Beta-Alanine [extracellular space] <-> Beta-Alanine [periplasm]. Beta-alanine transport via diffusion (extracellular to periplasm), no gene assigned.
- Calcium [extracellular space] <-> Calcium [periplasm]. Calcium (Ca+2) transport via diffusion (extracellular to periplasm) (EC 3.6.3.8), no gene assigned.
- Cys-Gly [extracellular space] <-> Cys-Gly [periplasm]. L-Cysteinylglycine transport via diffusion (extracellular to periplasm), no gene assigned.
- Choline [extracellular space] <-> Choline [periplasm]. Choline transport via diffusion (extracellular to periplasm), no gene assigned.
- Chloride [extracellular space] <-> Chloride [periplasm]. Chloride (Cl-1) transport via diffusion (extracellular to periplasm), no gene assigned.
- Co2+ [extracellular space] <-> Co2+ [periplasm]. Cobalt (Co+2) transport via diffusion (extracellular to periplasm), no gene assigned.
- L-Cysteine [extracellular space] <-> L-Cysteine [periplasm]. L-cysteine transport via diffusion (extracellular to periplasm), no gene assigned.
- Decanoate (n-C10:0) [extracellular space] <-> Decanoate (n-C10:0) [periplasm]. Decanoate transport via diffusion (extracellular to periplasm), no gene assigned.
- D-Lactate [extracellular space] <-> D-Lactate [periplasm]. D-lactate transport via diffusion (extracellular to periplasm), no gene assigned.
- D-Serine [extracellular space] <-> D-Serine [periplasm]. D-serine transport via diffusion (extracellular to periplasm), no gene assigned.
- D-Fructose [extracellular space] <-> D-Fructose [periplasm]. D-fructose transport via diffusion (extracellular to periplasm), no gene assigned.
- D-Glucose [extracellular space] <-> D-Glucose [periplasm]. Glucose transport via diffusion (extracellular to periplasm), no gene assigned.
- L-Glutamine [extracellular space] <-> L-Glutamine [periplasm]. L-glutamine transport via diffusion (extracellular to periplasm), no gene assigned.
- Glycine betaine [extracellular space] <-> Glycine betaine [periplasm]. Glycine betaine transport via diffusion (extracellular to periplasm), no gene assigned.
- Glycerol 3-phosphate [extracellular space] <-> Glycerol 3-phosphate [periplasm]. Glycerol-3-phosphate transport via diffusion (extracellular to periplasm), no gene assigned.
- Glycine [extracellular space] <-> Glycine [periplasm]. Glycine transport via diffusion (extracellular to periplasm), no gene assigned.
- H2O [extracellular space] <-> H2O [periplasm]. H2O transport via diffusion (extracellular to periplasm), spontaneous (no gene).
- L-Histidine [extracellular space] <-> L-Histidine [periplasm]. L-histidine transport via diffusion (extracellular to periplasm), no gene assigned.
- Potassium [extracellular space] <-> Potassium [periplasm]. Potassium transport via diffusion (extracellular to periplasm), no gene assigned.
- L-Lactate [extracellular space] <-> L-Lactate [periplasm]. L-lactate transport via diffusion (extracellular to periplasm), no gene assigned.
- L-Lysine [extracellular space] <-> L-Lysine [periplasm]. L-lysine transport via diffusion (extracellular to periplasm), no gene assigned.
- Magnesium [extracellular space] <-> Magnesium [periplasm]. Magnesium (Mg+2) transport via diffusion (extracellular to periplasm), no gene assigned.
- Ammonium [extracellular space] <-> Ammonium [periplasm]. Ammonia transport via diffusion (extracellular to periplasm), spontaneous (no gene).
- Nitrate [extracellular space] <-> Nitrate [periplasm]. Nitrate transport via diffusion (extracellular to periplasm), no gene assigned.
- Octanoate (n-C8:0) [extracellular space] <-> Octanoate (n-C8:0) [periplasm]. Octanoate transport via diffusion (extracellular to periplasm), no gene assigned.
- L-Prolinylglycine [extracellular space] <-> L-Prolinylglycine [periplasm]. L-Prolinylglycine transport via diffusion (extracellular to periplasm), no gene assigned.
- Putrescine [extracellular space] <-> Putrescine [periplasm]. Putrescine transport via diffusion (extracellular to periplasm), no gene assigned.
- D-tartrate [extracellular space] <-> D-tartrate [periplasm]. D-tartrate transport via diffusion (extracellular to periplasm), no gene assigned.
- UMP [extracellular space] <-> UMP [periplasm]. UMP transport via diffusion (extracellular to periplasm), no gene assigned.
- Uracil [extracellular space] <-> Uracil [periplasm]. Uracil transport via diffusion (extracellular to periplasm), no gene assigned.
- D-Xylose [extracellular space] <-> D-Xylose [periplasm]. D-xylose transport via diffusion (extracellular to periplasm), no gene assigned.
- Zinc [extracellular space] <-> Zinc [periplasm]. Zinc (Zn+2) transport via diffusion (extracellular to periplasm), no gene assigned.